# Nucleocytoplasmic transport - Pectinophora gossypiella (pink bollworm)
KEGG pathway pgw03013
Organism: Pectinophora gossypiella (pink bollworm) (Eukaryotes > Animals > Insects > Lepidoptera)
Genes are placed on KEGG's reference pathway by orthology. The organism may not use every step.
Class: Genetic Information Processing > Translation

[Genes]
- 126373821: aladin-like [K14320]
- 126373844: uncharacterized protein LOC126373844 [K14321]
- Dbp80 (126366116): DEAD-box helicase Dbp80 [K18655; EC 5.6.2.7]
- Rae1 (126376645): protein Rae1 [K14298]
- Nup98-96 (126379635): nuclear pore complex protein Nup98-Nup96 [K14297]
- mbo (126375867): nucleoporin 88 [K14318]
- RanGAP (126379451): ran GTPase-activating protein 1 [K14319]
- lwr (126372084): SUMO-conjugating enzyme UBC9-A [K10577]
- Sumo (126371559): small ubiquitin-related modifier 3 [K12160]
- Nup160 (126372403): nuclear pore complex protein Nup160 homolog [K14303]
- Sec13 (126375170): protein SEC13 homolog [K14004]
- Nup107 (126371210): nuclear pore complex protein Nup107 [K14301]
- Nup133 (126374850): nuclear pore complex protein Nup133 [K14300]
- Nup44A (126374390): nucleoporin SEH1 [K14299]
- Nup43 (126373853): nucleoporin Nup43 [K14305]
- Nup62 (126377339): nuclear pore glycoprotein p62-like isoform X1 [K14306]
- Nup58 (126375670): nuclear pore complex protein Nup58 isoform X1 [K14307]
- Nup54 (126381390): probable nucleoporin Nup54 [K14308]
- Nup205 (126382250): nuclear pore complex protein Nup205 [K14310]
- Nup188 (126371707): nucleoporin Nup188 [K14311]
- Nup154 (126367592): nuclear pore complex protein Nup154 [K14312]
- 126369207: nuclear pore complex protein Nup93-like [K14309]
- Nup35 (126367078): nucleoporin Nup35 [K14313]
- Ndc1 (126370061): nucleoporin NDC1 [K14315]
- Kr-h2 (126375713): Krueppel homolog 2 [K20724]
- Mgtor (126372380): nucleoprotein TPR isoform X1 [K09291]
- Nup50 (126366054): nuclear pore complex protein Nup50 [K14295]
- 126379825: nuclear pore complex protein Nup153 isoform X1 [K14296]
- 126379198: importin subunit alpha-1-like [K15043]
- Kap-alpha3 (126369537): importin subunit alpha-4 [K23583]
- Kap-alpha1 (126369513): importin subunit alpha-7 isoform X1 [K15042]
- Fs(2)Ket (126369317): importin subunit beta-1 isoform X1 [K14293]
- Tnpo (126374718): transportin-1 [K18752]
- Tnpo-SR (126368376): transportin-3 [K15436]
- Karybeta3 (126381917): importin-5 [K20222]
- msk (126380070): importin-7 isoform X1 [K20223]
- Impbeta11 (126370657): importin-11 [K25201]
- cdm (126366883): importin-13 [K25202]
- Snup (126377125): snurportin-1 [K13151]
- emb (126368126): exportin-1 [K14290]
- Cse1 (126376480): exportin-2 [K18423]
- 126371199: exportin-4-like isoform X1 [K25203]
- Ranbp21 (126382338): exportin-5 [K14289]
- ebo (126371859): exportin-6-A [K25204]
- Ranbp16 (126378820): exportin-7-A [K18460]
- Ran (126367851): GTP-binding nuclear protein Ran [K07936]
- eEF1alpha1 (126378413): elongation factor 1-alpha [K03231]
- 126382203: elongation factor 1-alpha 2 [K03231]
- Phax (126374379): phosphorylated adapter RNA export protein [K14291]
- Cbp80 (126370532): nuclear cap-binding protein subunit 1 [K12882]
- Cbp20 (126381936): nuclear cap-binding protein subunit 2 [K12883]
- Nmd3 (126369645): 60S ribosomal export protein NMD3 [K07562]
- tsu (126378534): RNA-binding protein 8A [K12876]
- mago (126382003): protein mago nashi [K12877]
- eIF4AIII (126375290): eukaryotic initiation factor 4A-III [K13025; EC 5.6.2.7]
- Bin1 (126371361): histone deacetylase complex subunit SAP18 [K14324]
- 126372071: RNA-binding protein with serine-rich domain 1-A-like isoform X1 [K14325]
- Pnn (126375008): pinin [K13114]
- Ref1 (126371879): THO complex subunit 4 [K12881]
- Upf1 (126370656): regulator of nonsense transcripts 1 [K14326; EC 5.6.2.5, 5.6.2.3]
- Upf2 (126368733): regulator of nonsense transcripts 2 isoform X1 [K14327]
- sbr (126373301): nuclear RNA export factor 1 [K14284]
- 126380566: nuclear RNA export factor 2-like [K14284]
- Nxt1 (126374955): NTF2-related export protein [K14285]
- Hel25E (126376265): ATP-dependent RNA helicase WM6 [K12812; EC 5.6.2.7]
- Pym (126372189): partner of Y14 and mago [K14294]
- Hpr1 (126372742): THO complex subunit 1 isoform X1 [K12878]
- tho2 (126366463): THO complex subunit 2 isoform X1 [K12879]
- thoc5 (126371864): THO complex subunit 5 homolog [K13174]
- thoc6 (126367556): THO complex subunit 6 [K13175]
- thoc7 (126371345): THO complex subunit 7 homolog [K13176]
